Phosphotransferase system (PTS) - Shewanella carassii
KEGG pathway scaa02060
Organism: Shewanella carassii (Prokaryotes > Bacteria > other Gammaproteobacteria > Shewanella)
Genes are placed on KEGG's reference pathway by orthology. The organism may not use every step.
Only part of this genome's gene assignments is listed here.
Class: Environmental Information Processing > Membrane transport

The phosphoenolpyruvate (PEP)-dependent phosphotransferase system (PTS) is a major mechanism used by bacteria for uptake of carbohydrates, particularly hexoses, hexitols, and disaccharides, where the source of energy is from PEP. The PTS consists of two general components, enzyme I (EI) and histidine phosphocarrier protein (HPr), and of membrane-bound sugar specific permeases (enzymes II). Each enzyme II (EII) complex consists of one or two hydrophobic integral membrane domains (domains C and D) and two hydrophilic domains (domains A and B). EII complexes may exist as distinct proteins or as a single multidomain protein. The PTS catalyzes the uptake of carbohydrates and their conversion into their respective phosphoesters during transport. There are four successive phosphoryl transfers in the PTS. Initial autophosphorylation of EI, using PEP as a substrate, is followed by transfer of the phosphoryl group from EI to HPr. EIIA catalyzes the self-phosphoryl transfer from HPr after which the phosphoryl group is transferred to histidine or cysteine residues of EIIB. The sugar is transported through the membrane-bound EIIC and is phosphorylated by the appropriate sugar-specific EIIB.

Interactions and regulation (reference wiring, genes placed by orthology)
Key: -> activation, -| inhibition, => induced expression, =| repressed expression, --- binding, -+- dissociation, ..> indirect effect, -/- lost interaction, ... state change.
ptsI -> ptsH (phosphorylation)
ptsH -> the complex of crr + ptsG; crr (phosphorylation)
The complex of crr + ptsG is linked to D-Glucose 6-phosphate (relation type not given)
crr is linked to Maltose 6'-phosphate/D-Glucose 6-phosphate (relation type not given)
crr is linked to Arbutin 6-phosphate/Salicin 6-phosphate/6-Phospho-beta-D-glucosyl-(1,4)-D-glucose (relation type not given)
crr is linked to N-Acetylmuramic acid 6-phosphate (relation type not given)
crr is linked to alpha,alpha'-Trehalose 6-phosphate (relation type not given)
D-Glucose is linked to the complex of crr + ptsG (relation type not given)
Maltose/D-Glucose is linked to crr (relation type not given)
ptsP -> ptsO (phosphorylation)
ptsO -> ptsN (phosphorylation)
Arbutin/Salicin/Cellobiose is linked to crr (relation type not given)
Nitrogen is linked to ptsN (relation type not given)
alpha,alpha-Trehalose is linked to crr (relation type not given)
N-Acetylmuramate is linked to crr (relation type not given)

Genes
crr (TUM17387_21310): sugar PTS system EIIA component [K02777; EC 2.7.1.-]
ptsG (TUM17387_27570): PTS glucose transporter subunit IIB [K02779; EC 2.7.1.199]
ptsH (TUM17387_21290): phosphocarrier protein HPr [K02784]
ptsN (TUM17387_06700): nitrogen PTS system EIIA component [K02806; EC 2.7.1.-]
ptsI (TUM17387_21300): phosphoenolpyruvate-protein phosphotransferase [K08483; EC 2.7.3.9]
ptsP (TUM17387_11150): phosphoenolpyruvate--protein phosphotransferase [K08484; EC 2.7.3.9]
ptsO (TUM17387_06680): phosphocarrier protein NPr [K08485]
